A KEGG organism pathway
Organism: Cutibacterium equinum (Prokaryotes > Bacteria > Actinomycetota > Cutibacterium)
Derived from the reference map by orthology, which does not show that the pathway is active here.

Reactions:
  D-Ornithine <=> (2R,4S)-2,4-Diaminopentanoate (R02461, EC 5.4.3.5). Catalysed by D-ornithine 4,5-aminomutase subunit beta: oraE (O6R08_10910); D-ornithine 4,5-aminomutase subunit alpha: oraS (O6R08_10905).
  (2R,4S)-2,4-Diaminopentanoate <=> 2-Amino-4-oxopentanoic acid. (2R,4S)-2,4-Diaminopentanoate + H2O + NAD+ <=> 2-Amino-4-oxopentanoic acid + Ammonia + NADH + H+ (R04200, EC 1.4.1.12, 1.4.1.26). Catalysed by 2,4-diaminopentanoate dehydrogenase: ord (O6R08_10890).
  (2R,4S)-2,4-Diaminopentanoate <=> 2-Amino-4-oxopentanoic acid. (2R,4S)-2,4-Diaminopentanoate + NADP+ + H2O <=> 2-Amino-4-oxopentanoic acid + NADPH + Ammonia + H+ (R04201, EC 1.4.1.12). Catalysed by 2,4-diaminopentanoate dehydrogenase: ord.
  L-Alanine <=> D-Alanine (R00401, EC 5.1.1.1). Catalysed by alanine racemase: alr (O6R08_10935).
  D-Alanine => D-Alanyl-D-alanine. ATP + 2 D-Alanine <=> ADP + Orthophosphate + D-Alanyl-D-alanine (R01150, EC 6.3.2.4). Catalysed by D-alanine-D-alanine ligase: O6R08_06110, O6R08_11145.
  D-Glutamine => D-Glutamate. D-Glutamine + H2O <=> D-Glutamate + Ammonia (R01579, EC 3.5.1.2). Catalysed by phosphoribosylformylglycinamidine synthase subunit PurQ / glutaminase: purQ (O6R08_09085).
  D-Glutamate => UDP-N-acetylmuramoyl-L-alanyl-D-glutamate. ATP + UDP-N-acetylmuramoyl-L-alanine + D-Glutamate <=> ADP + Orthophosphate + UDP-N-acetylmuramoyl-L-alanyl-D-glutamate (R02783, EC 6.3.2.9). Catalysed by UDP-N-acetylmuramoylalanine--D-glutamate ligase: murD (O6R08_03485).
  L-Glutamate <=> D-Glutamate (R00260, EC 5.1.1.3). Catalysed by glutamate racemase: murI (O6R08_07550).
  L-Ornithine <=> D-Ornithine (R00672, EC 5.1.1.12). Catalysed by ornithine racemase: O6R08_10920.
  D-Proline => 5-Aminopentanoate. 5-Aminopentanoate <=> D-Proline (R02825, EC 1.4.1.12). Catalysed by 2,4-diaminopentanoate dehydrogenase: ord.
  LL-2,6-Diaminoheptanedioate <=> meso-2,6-Diaminoheptanedioate (R02735, EC 5.1.1.7). Catalysed by diaminopimelate epimerase: dapF (O6R08_04575).
  meso-2,6-Diaminoheptanedioate => L-Lysine. meso-2,6-Diaminoheptanedioate <=> L-Lysine + CO2 (R00451, EC 4.1.1.20). Catalysed by diaminopimelate decarboxylase: lysA (O6R08_05695).
  (2R,5S)-2,5-Diaminohexanoate => 2-Amino-5-oxohexanoate. (2R,5S)-2,5-Diaminohexanoate + H2O + NAD+ <=> 2-Amino-5-oxohexanoate + Ammonia + NADH + H+ (R04687, EC 1.4.1.12). Catalysed by 2,4-diaminopentanoate dehydrogenase: ord.
  (2R,5S)-2,5-Diaminohexanoate => 2-Amino-5-oxohexanoate. (2R,5S)-2,5-Diaminohexanoate + H2O + NADP+ <=> 2-Amino-5-oxohexanoate + Ammonia + NADPH + H+ (R04688, EC 1.4.1.12). Catalysed by 2,4-diaminopentanoate dehydrogenase: ord.

Compounds on the reference map, across all species:
Pyruvate; L-Glutamate; 2-Oxoglutarate; Oxaloacetate; Glycine; L-Alanine; L-Lysine; L-Aspartate; L-Arginine; L-Glutamine; L-Serine; L-Methionine; L-Ornithine; L-Phenylalanine; Acetaldehyde; L-Cysteine; D-Alanine; Putrescine; L-Histidine; L-Proline; Phenylpyruvate; L-Threonine; D-Glutamate; D-Aspartate; 5-Aminopentanoate; 2,5-Dioxopentanoate; D-Ornithine; N-Acetyl-L-glutamate; LL-2,6-Diaminoheptanedioate; meso-2,6-Diaminoheptanedioate; UDP-N-acetylmuramoyl-L-alanyl-D-glutamate; D-Lysine; D-Serine; D-Proline; D-Arginine; D-Cysteine; D-Glutamine; D-Threonine; D-Methionine; D-Alanyl-D-alanine; 5-Amino-2-oxopentanoic acid; Hydroxyproline; 4-Methylthio-2-oxobutanoic acid; Bacitracin; Cadaverine; D-Lombricine; 5-Oxo-D-proline; D-Phenylalanine; N-Phospho-D-lombricine; 6-Amino-2-oxohexanoate; 2-Amino-4-oxopentanoic acid; cis-4-Hydroxy-D-proline; 1-Pyrroline-2-carboxylate; 5-Guanidino-2-oxopentanoate; 5-D-Glutamyl-D-glutamyl-peptide; (2R,4S)-2,4-Diaminopentanoate; O-D-Alanyl-poly(ribitol phosphate); 1-Pyrroline-4-hydroxy-2-carboxylate; D-Alanyl-alanyl-poly(glycerolphosphate); (2R,5S)-2,5-Diaminohexanoate; N-Acetyl-D-phenylalanine; 2-Amino-5-oxohexanoate; Linatine; 2-Oxo-4-hydroxy-5-aminovalerate; Pyrrole-2-carboxylate; D-Histidine; Staphylopine; (2S)-2-Amino-4-{[(1R)-1-carboxy-2-(1H-imidazol-4-yl)ethyl]amino}butanoate; N-Acetyl-D-glutamate

The pathway described above: D-Amino acid metabolism - Cutibacterium equinum
KEGG pathway cequ00470
Class: Metabolism > Metabolism of other amino acids

Related pathways:
  Glycolysis / Gluconeogenesis; Citrate cycle (TCA cycle); Alanine, aspartate and glutamate metabolism; Glycine, serine and threonine metabolism; Cysteine and methionine metabolism; Lysine biosynthesis; Lysine degradation; Arginine and proline metabolism; Histidine metabolism; Phenylalanine metabolism; Peptidoglycan biosynthesis; Pyruvate metabolism
